Inorganic Ion Transport and Metabolism in Pimelobacter simplex VKM Ac 2033D
Subsystem of EMBL GEMs Pimelobacter simplex VKM Ac 2033D, a genome-scale metabolic model of Pimelobacter simplex VKM Ac 2033D. It holds 24 reactions and 13 genes.
The model file names no subsystems; reactions are grouped by the subsystem or pathway that their identifiers have in BiGG, VMH, KEGG or MetaCyc, so a group may be only a fragment of its pathway.

1. Arsenate reductase, EC 1.20.4.1
   Arsenate + 2 Reduced glutathione → Arsenite + Oxidized glutathione + H2O  (cytosol)
   Genes: WP_038684098.1

2. Calcium / sodium antiporter (1:1)
   Calcium [cytosol] + Sodium [periplasm] ⇌ Sodium [cytosol] + Calcium [periplasm]

3. Chloride transport out via proton antiport (2:1) (periplasm)
   H+ [cytosol] + 2 Chloride [periplasm] → 2 Chloride [cytosol] + H+ [periplasm]

4. FMNH2-dependent monooxygenase, EC 1.14.14.5
   Reduced FMN + Isethionic acid + O2 → FMN + Glycolaldehyde + H+ + H2O + Sulfite  (cytosol)
   Genes: KR76_RS21720

5. FMNH2-dependent monooxygenase (methanesulfonate), EC 1.14.14.5
   Reduced FMN + Methanesulfonate + O2 → Formaldehyde + FMN + H+ + H2O + Sulfite  (cytosol)
   Genes: KR76_RS21720

6. FMNH2-dependent monooxygenase (ethanesulfonate)
   Ethanesulfonate + Reduced FMN + O2 → Acetaldehyde + FMN + H+ + H2O + Sulfite  (cytosol)
   Genes: KR76_RS21720

7. FMNH2-dependent monooxygenase (butanesulfonate), EC 1.14.14.5
   Butanesulfonate + Reduced FMN + O2 → Butanal + FMN + H+ + H2O + Sulfite  (cytosol)
   Genes: KR76_RS21720

8. FMNH2-dependent monooxygenase (sulfoacetate)
   Reduced FMN + O2 + Sulfoacetate → FMN + Glyoxylate + H+ + H2O + Sulfite  (cytosol)
   Genes: KR76_RS21720

9. Iron (II) transport via ABC system (periplasm)
   ATP [cytosol] + H2O [cytosol] + Fe2+ [periplasm] → ADP [cytosol] + Fe2+ [cytosol] + H+ [cytosol] + Phosphate [cytosol]
   Genes: KR76_RS08025 or obgE

10. Enterochelin transport (secretion periplasm)
   Enterochelin [periplasm] + H+ [periplasm] → H+ [cytosol] + Enterochelin [extracellular space]

11. Magnesium (+2) transport in via diffusion
   Magnesium [periplasm] → Magnesium [cytosol]

12. Manganese Mn2 transport via ABC system periplasm, EC 3.6.3.35
   ATP [cytosol] + H2O [cytosol] + Mn2+ [periplasm] → ADP [cytosol] + H+ [cytosol] + Mn2+ [cytosol] + Phosphate [cytosol]
   Genes: KR76_RS18970 and KR76_RS18975 and WP_052138860.1

13. Sodium proton antiporter (H:NA is 2) (periplasm)
   Sodium [cytosol] + 2 H+ [periplasm] → 2 H+ [cytosol] + Sodium [periplasm]
   Genes: WP_075018694.1

14. Sodium transport out via proton antiport (cytoplasm to periplasm)
   Sodium [cytosol] + H+ [periplasm] → H+ [cytosol] + Sodium [periplasm]
   Genes: WP_038680177.1 or WP_038685393.1 or KR76_RS09160

15. Ammonia reversible transport (periplasm)
   Ammonium [periplasm] ⇌ Ammonium [cytosol]
   Genes: none (spontaneous)

16. Nickle (Ni+2) transport out via proton antiport (periplasm)
   Nickel [cytosol] + H+ [periplasm] → H+ [cytosol] + Nickel [periplasm]

17. Phosphate reversible transport via symport (periplasm)
   H+ [periplasm] + Phosphate [periplasm] ⇌ H+ [cytosol] + Phosphate [cytosol]
   Genes: KR76_RS22945

18. Salmochelin S4 Fe III transport via ABC system periplasm
   ATP [cytosol] + H2O [cytosol] + Salmochelin-S4-Fe-III [periplasm] → ADP [cytosol] + H+ [cytosol] + Phosphate [cytosol] + Salmochelin-S4-Fe-III [cytosol]

19. Salmochelin S4 Fe III reduction Fe III unloading
   Flavin adenine dinucleotide reduced + 2 Salmochelin-S4-Fe-III → Flavin adenine dinucleotide oxidized + 2 Fe2+ + 2 H+ + 2 Salmochelin-S4  (cytosol)

20. Salmochelin S4 transport secretion periplasm
   H+ [periplasm] + Salmochelin-S4 [periplasm] → H+ [cytosol] + Salmochelin-S4 [extracellular space]

21. Sulfate transport in via proton symport (periplasm to cytoplasm)
   H+ [periplasm] + Sulfate [periplasm] → H+ [cytosol] + Sulfate [cytosol]

22. Zinc (Zn+2) transport via ABC system (periplasm), EC 3.6.3.5
   ATP [cytosol] + H2O [cytosol] + Zinc [periplasm] → ADP [cytosol] + H+ [cytosol] + Phosphate [cytosol] + Zinc [cytosol]
   Genes: KR76_RS18970 and KR76_RS18975 and WP_052138860.1

23. Potassium transport in via proton symport (periplasm)
   H+ [periplasm] + Potassium [periplasm] → H+ [cytosol] + Potassium [cytosol]
   Genes: KR76_RS15355

24. Potassium transport out via proton antiport (periplasm)
   Potassium [cytosol] + H+ [periplasm] → H+ [cytosol] + Potassium [periplasm]
   Genes: WP_038680177.1